Threonine biosynthesis in Abyssibius alkaniclasticus 960558

Genome GCF_020447305.1 (Alphaproteobacteria); 1 of 3 orthologous groups present.

- ThrC, Threonine synthase (COG0498; EC 4.2.3.1): LGT41_RS06405 (WP_274129286.1, 464 aa)
  O-phospho-L-homoserine + H2O = L-threonine + phosphate
Not found in this genome: ThrB (COG0083), SrkA (COG2334)
